anaerobic energy metabolism (invertebrates, mitochondrial) in Undaria pinnatifida
Subsystem of phaeogem Undaria pinnatifida, a genome-scale metabolic model of Undaria pinnatifida. It holds 7 reactions and 25 genes.

- (S)-malate + NAD+ → CO2 + NADH + pyruvate in the cytosol. (S)-Malate:NADP+ oxidoreductase(oxaloacetate-decarboxylating), encoded by (UNPIN0284CG0270) or (UNPIN0477CG0030 and UNPIN2744CG0020) or (UNPIN0838CG0020 and UNPIN2483CG0020) or (UNPIN1323CG0020 and UNPIN0457CG0020).
- pyruvate + NAD+ + CoA → acetyl-CoA + CO2 + NADH in the cytosol. pyruvate dehydrogenase (NAD+), encoded by (UNPIN0052CG0440) or (UNPIN0052CG0450) or (UNPIN0052CG0440 and UNPIN0052CG0450).
- (S)-malate ⇌ fumarate + H2O in the cytosol. (S)-Malate hydro-lyase, encoded by (UNPIN0046CG0330) or (UNPIN0104CG0160) or (UNPIN0567CG0080).
- a rhodoquinol + fumarate → a rhodoquinone + succinate in the cytosol. succinate dehydrogenase (ubiquinone), encoded by (UNPIN0342CG0130) or (UNPIN0490CG0030) or (UNPIN1077CG0020) or (UNPIN0068CG0360) or (UNPIN0065CG0080).
- succinate + CoA + ATP ⇌ succinyl-CoA + ADP + phosphate in the cytosol. Succinate:CoA ligase (ADP-forming), encoded by UNPIN0804CG0020.
- (R)-methylmalonyl-CoA ⇌ succinyl-CoA in the cytosol. (R)-2-Methyl-3-oxopropanoyl-CoA CoA-carbonylmutase, encoded by (UNPIN0008CG0530 and UNPIN0008CG0540) or (UNPIN0008CG0540) or (UNPIN0008CG0530).
- ATP + propanoyl-CoA + hydrogencarbonate ⇌ H+ + (S)-methylmalonyl-CoA + phosphate + ADP in the cytosol. Propanoyl-CoA:carbon-dioxide ligase (ADP-forming), encoded by (UNPIN0129CG0260) or (UNPIN0050CG0490) or (UNPIN2678CG0030 and UNPIN0050CG0490) or (UNPIN0204CG0130) or (UNPIN0035CG0180).